Beta-ketoadipate pathway in Aquipseudomonas guryensis

Class: Aromatic compound metabolism. Proteins placed by automatic annotation (unreviewed entries).

Sub-pathway: 5-oxo-4,5-dihydro-2-furylacetate from catechol
Step 1 of 3: catechol 1,2-dioxygenase (EC 1.13.11.1). Genes: catA (H3H45_17495, A0A7W4DEB2)
  catechol + O2 = cis,cis-muconate + 2 H(+) [RHEA:23852]
Step 3 of 3: muconolactone Delta-isomerase (EC 5.3.3.4). Genes: catC (H3H45_17490, A0A7W4DEC9)
  (S)-muconolactone = (4,5-dihydro-5-oxofuran-2-yl)-acetate [RHEA:12348]

Sub-pathway: acetyl-CoA and succinyl-CoA from 3-oxoadipate
Step 1 of 2: 3-oxoadipate CoA-transferase (EC 2.8.3.6). Genes: H3H45_17510 (A0A7W4DEE0), H3H45_17515 (A0A7W4DEI1)
  3-oxoadipate + succinyl-CoA = 3-oxoadipyl-CoA + succinate [RHEA:12048]
